Transport, Outer Membrane in Stenotrophomonas koreensis DSM 17805
Subsystem of EMBL GEMs Stenotrophomonas koreensis DSM 17805, a genome-scale metabolic model of Stenotrophomonas koreensis DSM 17805. It holds 22 reactions and 15 genes.
The model file names no subsystems; reactions are grouped by the subsystem or pathway that their identifiers have in BiGG, VMH, KEGG or MetaCyc, so a group may be only a fragment of its pathway.

1. 3,4DHBZt2
   3,4-Dihydroxybenzoate [extracellular space] <-> 3,4-Dihydroxybenzoate [periplasm]
   Genes: WP_057666518.1

2. 3-methylbutanoic acid transport via diffusion (extracellular to periplasm)
   3-Methylbutanoic acid [extracellular space] <-> 3-Methylbutanoic acid [periplasm]
   Genes: WP_083488300.1

3. 4-Hydroxybenzoate transport (extracellular)
   4-Hydroxybenzoate [extracellular space] <-> 4-Hydroxybenzoate [periplasm]
   Genes: WP_083488300.1

4. Arsenate transporter (extracellular to periplasm)
   Arsenate [extracellular space] <-> Arsenate [periplasm]
   Genes: WP_083488300.1

5. Fatty acid (dodecanoate) transport via facilitated irreversible diffusion (extracellular to periplasm)
   Dodecanoate (n-C12:0) [extracellular space] -> Dodecanoate (n-C12:0) [periplasm]
   Genes: WP_057662778.1

6. Fe-enterobactin transport via ton system (extracellular)
   Fe-enterobactin [extracellular space] + H+ [periplasm] -> H+ [cytosol] + Fe-enterobactin [periplasm]
   Genes: (WP_057662667.1 and WP_057662670.1 and WP_057667054.1) or (WP_057662259.1 and WP_057662303.1 and WP_057662670.1 and WP_057667054.1) or (WP_057662303.1 and WP_057662711.1 and WP_057663924.1 and WP_057667054.1)

7. Guanine transport via diffusion (extracellular to periplasm)
   Guanine [extracellular space] <-> Guanine [periplasm]
   Genes: WP_083488300.1

8. Hexadecanoate transport via facilitated irreversible diffusion (extracellular to periplasm)
   Hexadecanoate (n-C16:0) [extracellular space] -> Hexadecanoate (n-C16:0) [periplasm]
   Genes: WP_057662778.1

9. Hexadecenoate transport via facilitated irreversible diffusion (extracellular to periplasm)
   Hexadecenoate (n-C16:1) [extracellular space] -> Hexadecenoate (n-C16:1) [periplasm]
   Genes: WP_057662778.1

10. 4-hydroxyphenylacetate transport via diffusion (extracellular to periplasm)
   4-Hydroxyphenylacetate [extracellular space] <-> 4-Hydroxyphenylacetate [periplasm]

11. Isobutyrate transport via diffusion (extracellular to periplasm)
   Isobutyrate [extracellular space] <-> Isobutyrate [periplasm]
   Genes: WP_083488300.1

12. KDO(2)-lipid IV A transport via vector (periplasm to extracellular)
   KDO(2)-lipid IV(A) [periplasm] -> KDO(2)-lipid IV(A) [extracellular space]

13. Octadecanoate transport via facilitated irreversible diffusion (extracellular to periplasm)
   Octadecanoate (n-C18:0) [extracellular space] -> Octadecanoate (n-C18:0) [periplasm]
   Genes: WP_057662778.1

14. Octadecenoate (n-C18:1) transport via facilitated irreversible diffusion (extracellular to periplasm)
   Octadecenoate (n-C18:1) [extracellular space] -> Octadecenoate (n-C18:1) [periplasm]
   Genes: WP_057662778.1

15. Salmochelin S4 Fe III transport via ton system extracellular
   H+ [periplasm] + Salmochelin-S4-Fe-III [extracellular space] -> H+ [cytosol] + Salmochelin-S4-Fe-III [periplasm]
   Genes: (WP_057662259.1 and WP_057662303.1 and WP_057662670.1 and WP_057667054.1) or (WP_057662303.1 and WP_057662670.1 and WP_057664806.1 and WP_057667054.1) or (WP_057662303.1 and WP_057662670.1 and WP_057667054.1 and WP_057667131.1)

16. Toluene  outer membrane porin transport
   Toluene [extracellular space] <-> Toluene [periplasm]
   Genes: WP_083488300.1

17. Tetradecanoate transport via facilitated irreversible diffusion (extracellular to periplasm)
   Tetradecanoate (n-C14:0) [extracellular space] -> Tetradecanoate (n-C14:0) [periplasm]
   Genes: WP_057662778.1

18. Tetradecenoate transport via facilitated irreversible diffusion (extracellular to periplasm)
   Tetradecenoate (n-C14:1) [extracellular space] -> Tetradecenoate (n-C14:1) [periplasm]
   Genes: WP_057662778.1

19. Novobiocin transport via diffusion (extracellular to periplasm)
   Novobiocin [extracellular space] <-> Novobiocin [periplasm]
   Genes: none (spontaneous)

20. Novobiocin transport via TolC system
   H+ [periplasm] + Novobiocin [periplasm] -> H+ [cytosol] + Novobiocin [extracellular space]
   Genes: WP_057663061.1 and WP_057663064.1 and WP_057664972.1

21. Rifampin transport via diffusion (extracellular to periplasm)
   Rifampin [extracellular space] <-> Rifampin [periplasm]
   Genes: none (spontaneous)

22. Rifampin transport via TolC system
   H+ [periplasm] + Rifampin [periplasm] -> H+ [cytosol] + Rifampin [extracellular space]
   Genes: WP_057663061.1 and WP_057663064.1 and WP_057664972.1

Genes: WP_057666518.1, WP_083488300.1, WP_057662778.1, WP_057662667.1, WP_057662670.1, WP_057667054.1, WP_057662259.1, WP_057662303.1, WP_057662711.1, WP_057663924.1, WP_057663061.1, WP_057663064.1, WP_057664972.1, WP_057664806.1, WP_057667131.1